L-lysine biosynthesis via DAP pathway in Ligilactobacillus saerimneri 30a

Class: Amino-acid biosynthesis. Proteins placed by automatic annotation (unreviewed entries).

Sub-pathway: (S)-tetrahydrodipicolinate from L-aspartate
Step 1 of 4: aspartate kinase (EC 2.7.2.4). Genes: D271_04139 (M5J6Q5)
  L-aspartate + ATP = 4-phospho-L-aspartate + ADP [RHEA:23776]
Step 3 of 4: 4-hydroxy-tetrahydrodipicolinate synthase (EC 4.3.3.7). Genes: dapA (D271_01677, M5J6N5)
  L-aspartate 4-semialdehyde + pyruvate = (2S,4S)-4-hydroxy-2,3,4,5-tetrahydrodipicolinate + H2O + H(+) [RHEA:34171]
Step 4 of 4: 4-hydroxy-tetrahydrodipicolinate reductase (EC 1.17.1.8). Genes: dapB (D271_06215, M5J7A9)
  (S)-2,3,4,5-tetrahydrodipicolinate + NADP(+) + H2O = (2S,4S)-4-hydroxy-2,3,4,5-tetrahydrodipicolinate + NADPH + H(+) [RHEA:35331]
  (S)-2,3,4,5-tetrahydrodipicolinate + NAD(+) + H2O = (2S,4S)-4-hydroxy-2,3,4,5-tetrahydrodipicolinate + NADH + H(+) [RHEA:35323]

Sub-pathway: LL-2,6-diaminopimelate from (S)-tetrahydrodipicolinate (acetylase route)
Step 1 of 3: tetrahydrodipicolinate N-acetyltransferase (EC 2.3.1.89). Genes: dapH (D271_03225, M5J586)
  (S)-2,3,4,5-tetrahydrodipicolinate + acetyl-CoA + H2O = L-2-acetamido-6-oxoheptanedioate + CoA [RHEA:13085]
Step 3 of 3: N-acetyldiaminopimelate deacetylase (EC 3.5.1.47). Genes: D271_03205 (M5J6X7)
  N-acetyl-(2S,6S)-2,6-diaminopimelate + H2O = (2S,6S)-2,6-diaminopimelate + acetate [RHEA:20405]

Sub-pathway: LL-2,6-diaminopimelate from (S)-tetrahydrodipicolinate (succinylase route)
Step 3 of 3: succinyl-diaminopimelate desuccinylase (EC 3.5.1.18). Genes: D271_00698 (M5J4Y1)
  N-succinyl-(2S,6S)-2,6-diaminopimelate + H2O = (2S,6S)-2,6-diaminopimelate + succinate [RHEA:22608]

Sub-pathway: DL-2,6-diaminopimelate from LL-2,6-diaminopimelate
Step 1 of 1: diaminopimelate epimerase (EC 5.1.1.7). Genes: dapF (D271_01862, M5J4X1)
  (2S,6S)-2,6-diaminopimelate = meso-2,6-diaminopimelate [RHEA:15393]

Sub-pathway: L-lysine from DL-2,6-diaminopimelate
Step 1 of 1: diaminopimelate decarboxylase (EC 4.1.1.20). Genes: lysA (D271_07155, M5J6I1)
  meso-2,6-diaminopimelate + H(+) = L-lysine + CO2 [RHEA:15101]
